Pathway: Bacterial secretion system - Methanocaldococcus vulcanius
KEGG pathway mvu03070
Organism: Methanocaldococcus vulcanius (Prokaryotes > Archaea > Methanobacteriota > Methanocaldococcus)
Derived from the reference map by orthology, which does not show that the pathway is active here.
Class: Environmental Information Processing > Membrane transport

Genes:
Metvu_1109: SecD/SecF/SecDF export membrane protein [K03072]
Metvu_0805: SecD/SecF/SecDF export membrane protein [K03074]
Metvu_0208: preprotein translocase, SecY subunit [K03076]
Metvu_0657: signal recognition particle-docking protein FtsY [K03110]
Metvu_0520: GTP-binding signal recognition particle SRP54 G-domain protein [K03106; EC 3.6.5.4]
